Organism: Catenaria anguillulae PL171. Proteins placed by automatic annotation (unreviewed entries).

Member: glutathione gamma-glutamate hydrolase (EC 3.4.19.13); gamma-glutamyltransferase (EC 2.3.2.2). Genes: BCR44DRAFT_40635 (A0A1Y2HN29)
  an S-substituted glutathione + H2O = an S-substituted L-cysteinylglycine + L-glutamate [RHEA:59468]
  an N-terminal (5-L-glutamyl)-[peptide] + an alpha-amino acid = 5-L-glutamyl amino acid + an N-terminal L-alpha-aminoacyl-[peptide] [RHEA:23904]
  glutathione + H2O = L-cysteinylglycine + L-glutamate [RHEA:28807]
Member: glutathione gamma-glutamate hydrolase (EC 3.4.19.13); gamma-glutamyltransferase (EC 2.3.2.2). Genes: BCR44DRAFT_40636 (A0A1Y2HNU6)
  an S-substituted glutathione + H2O = an S-substituted L-cysteinylglycine + L-glutamate [RHEA:59468]
  glutathione + H2O = L-cysteinylglycine + L-glutamate [RHEA:28807]
  an N-terminal (5-L-glutamyl)-[peptide] + an alpha-amino acid = 5-L-glutamyl amino acid + an N-terminal L-alpha-aminoacyl-[peptide] [RHEA:23904]

Pathway: glutathione metabolism (sulfur metabolism) in Catenaria anguillulae PL171.
